Fatty acid biosynthesis in Cochleicola gelatinilyticus

Class: Lipid metabolism. Proteins placed by automatic annotation (unreviewed entries).

Member: enoyl-[acyl-carrier-protein] reductase (NADH) (EC 1.3.1.9); trans-2-enoyl-CoA reductase (NAD(+)) (EC 1.3.1.44). Genes: fabV (ULVI_13165, A0A167EYI5)
  a 2,3-saturated acyl-[ACP] + NAD(+) = a (2E)-enoyl-[ACP] + NADH + H(+) [RHEA:10240]
  a 2,3-saturated acyl-CoA + NAD(+) = a (2E)-enoyl-CoA + NADH + H(+) [RHEA:18177]
Member: beta-ketoacyl-[acyl-carrier-protein] synthase III (EC 2.3.1.180). Genes: fabH (ULVI_05955, A0A167J2T4), fabH (ULVI_01605, A0A167K9U1)
  malonyl-[ACP] + acetyl-CoA + H(+) = 3-oxobutanoyl-[ACP] + CO2 + CoA [RHEA:12080]
Member: 3-oxoacyl-[acyl-carrier-protein] reductase (EC 1.1.1.100). Genes: ULVI_11400 (A0A167H6R9)
  a (3R)-hydroxyacyl-[ACP] + NADP(+) = a 3-oxoacyl-[ACP] + NADPH + H(+) [RHEA:17397]
Member: beta-ketoacyl-[acyl-carrier-protein] synthase I (EC 2.3.1.41); beta-ketoacyl-[acyl-carrier-protein] synthase II (EC 2.3.1.179). Genes: ULVI_06175 (A0A167J4B2)
  a fatty acyl-[ACP] + malonyl-[ACP] + H(+) = a 3-oxoacyl-[ACP] + holo-[ACP] + CO2 [RHEA:22836]
  (9Z)-hexadecenoyl-[ACP] + malonyl-[ACP] + H(+) = 3-oxo-(11Z)-octadecenoyl-[ACP] + holo-[ACP] + CO2 [RHEA:55040]
Other members. Genes: ULVI_05960 (A0A167J2X4), acpP (ULVI_06170, A0A167J4A4), acpP (ULVI_07280, A0A167JBZ6)
